Aminosugar metabolism in Paraburkholderia fungorum
Subsystem of Paraburkholderia_fungorum_MAG_05_testmultiplegenomes (TheMEMOLab/SalmonMicrobialGenomeAtlas_SMGA), a genome-scale metabolic model of Paraburkholderia fungorum. It holds 12 reactions and 19 genes.

reaction | equation | compartment | EC | gene rule | PMID
AGDC: N-Acetylglucosamine-6-Phosphate Deacetylase | N-acetyl-D-glucosamine 6-phosphate(2-) + H2O -> Acetate + D-Glucosamine 6-phosphate | cytosol | 3.5.1.25 | Paraburkholderia_fungorum_MAG_05__testmultiplegenomes.RAST.CDS.8268 | -
G6PDA: Glucosamine-6-Phosphate Deaminase | D-Glucosamine 6-phosphate + H2O -> D-Fructose 6-phosphate + Ammonium | cytosol | 3.5.99.6 | Paraburkholderia_fungorum_MAG_05__testmultiplegenomes.RAST.CDS.8267 | -
GF6PTA: Glutamine-Fructose-6-Phosphate Transaminase | D-Fructose 6-phosphate + L-glutamine -> D-Glucosamine 6-phosphate + L-glutamate | cytosol | 2.6.1.16 | Paraburkholderia_fungorum_MAG_05__testmultiplegenomes.RAST.CDS.7114 | -
AGDC2: N-acetylgalactosamine-6-phosphate amidohydrolase | N-Acetyl-D-galactosamine 6-phosphate + H2O -> Acetate + D-galactosamine-6-phosphate | cytosol | - | Paraburkholderia_fungorum_MAG_05__testmultiplegenomes.RAST.CDS.8268 | -
AHEXASE3: Hexosaminidase | N,N-diacetylchitobiose + H2O <-> 2 N-acetyl-D-glucosamine | cytosol | 3.2.1.52 | Paraburkholderia_fungorum_MAG_05__testmultiplegenomes.RAST.CDS.4431 | -
UAGDP: UDP-N-Acetylglucosamine Diphosphorylase | N-Acetyl-D-glucosamine 1-phosphate + H+ + UTP -> Diphosphate + UDP-N-acetyl-alpha-D-glucosamine(2-) | cytosol | 2.7.7.23 | Paraburkholderia_fungorum_MAG_05__testmultiplegenomes.RAST.CDS.7113 and Paraburkholderia_fungorum_MAG_05__testmultiplegenomes.RAST.CDS.7113 | -
UAG2E: UDP-N-acetylglucosamine 2-epimerase | UDP-N-acetyl-alpha-D-glucosamine(2-) <-> UDP-N-acetyl-D-mannosamine | cytosol | 5.1.3.14 | Paraburkholderia_fungorum_MAG_05__testmultiplegenomes.RAST.CDS.3713 or Paraburkholderia_fungorum_MAG_05__testmultiplegenomes.RAST.CDS.5921 | -
UACMAMAT: beta-1,4-N-acetylmannosaminyltransferase | UDP-N-acetyl-D-mannosamine + Undecaprenyl diphospho N-acetyl-glucosamine <-> N-Acetyl-beta-D-mannosaminyl-1,4-N-acetyl-D- glucosaminyldiphosphoundecaprenol + H+ + UDP | cytosol | - | Paraburkholderia_fungorum_MAG_05__testmultiplegenomes.RAST.CDS.3718 | -
UACMAMO: UDP-N-acetyl-D-mannosamine oxidoreductase | H2O + 2 NAD+ + UDP-N-acetyl-D-mannosamine -> 3 H+ + 2 NADH + UDP-N-acetyl-D-mannosaminouronate | cytosol | 1.1.1.336 | Paraburkholderia_fungorum_MAG_05__testmultiplegenomes.RAST.CDS.3714 | -
UAG2EMA: UDP-N-acetyl-D-glucosamine 2-epimerase (Hydrolysis) | H2O + UDP-N-acetyl-alpha-D-glucosamine(2-) <-> N-acetyl-D-mannosamine + H+ + UDP | cytosol | 3.2.1.183, 5.1.3.14, 5.1.3.7 | Paraburkholderia_fungorum_MAG_05__testmultiplegenomes.RAST.CDS.5921 or Paraburkholderia_fungorum_MAG_05__testmultiplegenomes.RAST.CDS.3713 | -
UAGAAT: UDP-N-acetylglucosamine acyltransferase | (R)-3-Hydroxytetradecanoyl-[acyl-carrier protein] + UDP-N-acetyl-alpha-D-glucosamine(2-) <-> acyl carrier protein + UDP-3-O-(3-hydroxytetradecanoyl)-N-acetylglucosamine | cytosol | 2.3.1.129 | (Paraburkholderia_fungorum_MAG_05__testmultiplegenomes.RAST.CDS.715 or Paraburkholderia_fungorum_MAG_05__testmultiplegenomes.RAST.CDS.1971) or (Paraburkholderia_fungorum_MAG_05__testmultiplegenomes.RAST.CDS.7606 or Paraburkholderia_fungorum_MAG_05__testmultiplegenomes.RAST.CDS.1613 or Paraburkholderia_fungorum_MAG_05__testmultiplegenomes.RAST.CDS.2783 or Paraburkholderia_fungorum_MAG_05__testmultiplegenomes.RAST.CDS.4155 or Paraburkholderia_fungorum_MAG_05__testmultiplegenomes.RAST.CDS.4154 or Paraburkholderia_fungorum_MAG_05__testmultiplegenomes.RAST.CDS.4415) | -
UAGCVT_r: UDP-N-acetylglucosamine 1-carboxyvinyltransferase (EC 2.5.1.7) | Phosphoenolpyruvate + UDP-N-acetyl-alpha-D-glucosamine(2-) <-> phosphate + UDP-N-acetyl-3-O-(1-carboxyvinyl)-D-glucosamine | cytosol | 2.5.1.7 | Paraburkholderia_fungorum_MAG_05__testmultiplegenomes.RAST.CDS.1978 or Paraburkholderia_fungorum_MAG_05__testmultiplegenomes.RAST.CDS.993 | -